Nitrate reduction (assimilation) in Streptomyces antnestii

Class: Nitrogen metabolism. Proteins placed by automatic annotation (unreviewed entries).

Member: assimilatory sulfite reductase (ferredoxin) (EC 1.8.7.1). Genes: EOT10_10520 (A0A3S2W380)
  hydrogen sulfide + 6 oxidized [2Fe-2S]-[ferredoxin] + 3 H2O = sulfite + 6 reduced [2Fe-2S]-[ferredoxin] + 7 H(+) [RHEA:23132]
